L-leucine biosynthesis in Micromonospora arborensis

Class: Amino-acid biosynthesis. Proteins placed by automatic annotation (unreviewed entries).

Sub-pathway: L-leucine from 3-methyl-2-oxobutanoate
Step 1 of 4: 2-isopropylmalate synthase (EC 2.3.3.13). Genes: leuA (C7C45_11690, A0A318NK49)
  3-methyl-2-oxobutanoate + acetyl-CoA + H2O = (2S)-2-isopropylmalate + CoA + H(+) [RHEA:21524]
Step 2 of 4: 3-isopropylmalate dehydratase (EC 4.2.1.33). Genes: leuC (C7C45_05345, A0A318NU29), leuD (C7C45_05350, A0A318P0L4)
  (2R,3S)-3-isopropylmalate = (2S)-2-isopropylmalate [RHEA:32287]
Step 4 of 4: branched-chain-amino-acid transaminase (EC 2.6.1.42). Genes: C7C45_20785 (A0A318NQM8)
  L-leucine + 2-oxoglutarate = 4-methyl-2-oxopentanoate + L-glutamate [RHEA:18321]
  L-valine + 2-oxoglutarate = 3-methyl-2-oxobutanoate + L-glutamate [RHEA:24813]
  L-isoleucine + 2-oxoglutarate = (S)-3-methyl-2-oxopentanoate + L-glutamate [RHEA:24801]
